Pathway: Carbapenem biosynthesis - Brevibacterium flavum
KEGG pathway bfv00332
Organism: Brevibacterium flavum (Prokaryotes > Bacteria > Actinomycetota > Corynebacterium)
Genes are placed on KEGG's reference pathway by orthology. The organism may not use every step.
Class: Metabolism > Biosynthesis of other secondary metabolites

Reactions:
L-Glutamate => L-Glutamyl 5-phosphate. ATP + L-Glutamate <=> ADP + L-Glutamyl 5-phosphate (R00239, EC 2.7.2.11). Catalysed by glutamate 5-kinase: C628_11415.
L-Glutamyl 5-phosphate => L-Glutamate 5-semialdehyde. L-Glutamate 5-semialdehyde + Orthophosphate + NADP+ <=> L-Glutamyl 5-phosphate + NADPH + H+ (R03313, EC 1.2.1.41). Catalysed by glutamate-5-semialdehyde dehydrogenase: proA (C628_11405).
